# Flagellar assembly - Nocardioides seonyuensis
KEGG pathway nsn02040
Organism: Nocardioides seonyuensis (Prokaryotes > Bacteria > Actinomycetota > Nocardioides)
Projected from a reference pathway through KEGG orthologs, so not all of it need apply to this organism.
Only part of this genome's gene assignments is listed here.
Class: Cellular Processes > Cell motility

Genes
* EXE58_07125: flagellar basal-body rod protein FlgC [K02388]
* flgK (EXE58_07165): flagellar hook-associated protein 1 [K02396]
* flgL (EXE58_07170): flagellar hook-associated protein 3 FlgL [K02397]
* flhA (EXE58_07015): flagellar biosynthesis protein FlhA [K02400]
* EXE58_07145: hypothetical protein [K02407]
* fliE (EXE58_07120): flagellar hook-basal body complex protein FliE [K02408]
* fliF (EXE58_07115): flagellar M-ring protein FliF [K02409]
* fliG (EXE58_07110): flagellar motor switch protein FliG [K02410]
* EXE58_07100: FliI/YscN family ATPase [K02412; EC 7.4.2.8]
* fliN (EXE58_07045): flagellar motor switch protein FliN [K02417]
* EXE58_07040: hypothetical protein [K02418]
* fliP (EXE58_07035): flagellar biosynthesis protein FliP [K02419]
* fliQ (EXE58_07030): flagellar biosynthesis protein FliQ [K02420]
* fliS (EXE58_07140): flagellar secretion chaperone FliS [K02422]
* EXE58_07065: motility protein A [K02556]
* EXE58_07060: flagellar motor protein MotB [K02557]
